Selenocompound metabolism - Candidatus Nitrospira neomarina
KEGG pathway nneo00450
Organism: Candidatus Nitrospira neomarina (Prokaryotes > Bacteria > Nitrospirota > Nitrospira)
Genes are placed on KEGG's reference pathway by orthology. The organism may not use every step.
Only part of this genome's gene assignments is listed here.
Class: Metabolism > Metabolism of other amino acids

## Reactions
  Selenate => Adenylyl selenate. ATP + Selenate <=> Diphosphate + Adenylyl selenate (R04929, EC 2.7.7.4). Catalysed by bifunctional enzyme CysN/CysC: PQG83_13970; sulfate adenylyltransferase subunit 2: PQG83_13965.
  Selenohomocysteine => L-Selenomethionine. Selenohomocysteine + 5-Methyltetrahydropteroyltri-L-glutamate <=> L-Selenomethionine + Tetrahydropteroyltri-L-glutamate (R09365, EC 2.1.1.13). Catalysed by 5-methyltetrahydrofolate--homocysteine methyltransferase: metH (PQG83_04460).
  L-Selenomethionine => Selenomethionyl-tRNA(Met). ATP + L-Selenomethionine + tRNA(Met) <=> AMP + Diphosphate + Selenomethionyl-tRNA(Met) (R04773, EC 6.1.1.10). Catalysed by methionyl-tRNA synthetase: metG (PQG83_20350).
  Selenite => Hydrogen selenide. Hydrogen selenide + 3 NADP+ + 3 H2O <=> Selenite + 3 NADPH + 5 H+ (R03596, EC 1.8.1.9). Catalysed by thioredoxin reductase (NADPH): PQG83_02415, trxB (PQG83_04875).
  Methylselenic acid => Methaneselenol. 2 NADPH + 2 H+ + Methylselenic acid <=> 2 NADP+ + 2 H2O + Methaneselenol (R09372, EC 1.8.1.9). Catalysed by thioredoxin reductase (NADPH): PQG83_02415, trxB.
